Regulon: Thecc1EG029838 targets
Species: Theobroma cacao
Database: PlantRegMap
Method: promoter scan with the factor's binding motif, no further support

Genes with the motif in their promoter (312):
Thecc1EG026646, Thecc1EG000121, Thecc1EG001654, Thecc1EG036728, Thecc1EG020617, Thecc1EG042468, Thecc1EG022300, Thecc1EG015456, Thecc1EG037798, Thecc1EG026121, Thecc1EG011947, Thecc1EG024620, Thecc1EG030033, Thecc1EG045141, Thecc1EG041039, Thecc1EG022190, Thecc1EG031892, Thecc1EG014586, Thecc1EG005868, Thecc1EG020173, Thecc1EG030247, Thecc1EG025638, Thecc1EG012357, Thecc1EG024362, Thecc1EG000680,
Thecc1EG032220, Thecc1EG009969, Thecc1EG036363, Thecc1EG023306, Thecc1EG025192, Thecc1EG014778, Thecc1EG011872, Thecc1EG036838, Thecc1EG021646, Thecc1EG025164, Thecc1EG030169, Thecc1EG014458, Thecc1EG015614, Thecc1EG015280, Thecc1EG041518, Thecc1EG005964, Thecc1EG034899, Thecc1EG030669, Thecc1EG017078, Thecc1EG012001, Thecc1EG000180, Thecc1EG012804, Thecc1EG033784, Thecc1EG025325, Thecc1EG041875,
Thecc1EG031354, Thecc1EG015160, Thecc1EG026959, Thecc1EG015176, Thecc1EG021320, Thecc1EG026367, Thecc1EG010715, Thecc1EG041870, Thecc1EG021385, Thecc1EG038499, Thecc1EG012631, Thecc1EG029419, Thecc1EG016558, Thecc1EG025226, Thecc1EG005308, Thecc1EG023478, Thecc1EG040698, Thecc1EG025548, Thecc1EG032344, Thecc1EG032315, Thecc1EG015595, Thecc1EG008192, Thecc1EG039559, Thecc1EG040238, Thecc1EG005661,
Thecc1EG024665, Thecc1EG042767, Thecc1EG025991, Thecc1EG025326, Thecc1EG021671, Thecc1EG016994, Thecc1EG033962, Thecc1EG001237, Thecc1EG029890, Thecc1EG032459, Thecc1EG021564, Thecc1EG043213, Thecc1EG000295, Thecc1EG022373, Thecc1EG025254, Thecc1EG008151, Thecc1EG030222, Thecc1EG034265, Thecc1EG001448, Thecc1EG005305, Thecc1EG016614, Thecc1EG001124, Thecc1EG015702, Thecc1EG030485, Thecc1EG002429,
Thecc1EG001497, Thecc1EG041465, Thecc1EG015497, Thecc1EG014783, Thecc1EG001923, Thecc1EG007691, Thecc1EG046673, Thecc1EG045363, Thecc1EG036780, Thecc1EG041734, Thecc1EG015824, Thecc1EG035621, Thecc1EG041735, Thecc1EG038093, Thecc1EG021375, Thecc1EG005658, Thecc1EG046750, Thecc1EG037908, Thecc1EG028700, Thecc1EG025682, Thecc1EG015562, Thecc1EG046922, Thecc1EG037635, Thecc1EG015097, Thecc1EG008463,
Thecc1EG011511, Thecc1EG045111, Thecc1EG026556, Thecc1EG038045, Thecc1EG033850, Thecc1EG030055, Thecc1EG004526, Thecc1EG036187, Thecc1EG017161, Thecc1EG004020, Thecc1EG018661, Thecc1EG006290, Thecc1EG042938, Thecc1EG029285, Thecc1EG028547, Thecc1EG021621, Thecc1EG015479, Thecc1EG044249, Thecc1EG010932, Thecc1EG000756, Thecc1EG004929, Thecc1EG001343, Thecc1EG014015, Thecc1EG014647, Thecc1EG043270,
Thecc1EG011952, Thecc1EG014107, Thecc1EG021804, Thecc1EG044447, Thecc1EG041532, Thecc1EG030073, Thecc1EG020332, Thecc1EG033891, Thecc1EG002811, Thecc1EG030779, Thecc1EG006435, Thecc1EG020153, Thecc1EG012356, Thecc1EG020666, Thecc1EG030412, Thecc1EG021955, Thecc1EG011999, Thecc1EG023910, Thecc1EG021445, Thecc1EG035695, Thecc1EG021411, Thecc1EG021573, Thecc1EG031734, Thecc1EG029774, Thecc1EG017066,
Thecc1EG002655, Thecc1EG019844, Thecc1EG006137, Thecc1EG028868, Thecc1EG039796, Thecc1EG016113, Thecc1EG021376, Thecc1EG029780, Thecc1EG010284, Thecc1EG044674, Thecc1EG029166, Thecc1EG014187, Thecc1EG020269, Thecc1EG016559, Thecc1EG032567, Thecc1EG030358, Thecc1EG026906, Thecc1EG034829, Thecc1EG018805, Thecc1EG015883, Thecc1EG041705, Thecc1EG019919, Thecc1EG023043, Thecc1EG046950, Thecc1EG001664,
Thecc1EG025147, Thecc1EG033457, Thecc1EG014128, Thecc1EG033921, Thecc1EG035696, Thecc1EG045338, Thecc1EG014230, Thecc1EG027172, Thecc1EG021494, Thecc1EG019435, Thecc1EG034434, Thecc1EG039616, Thecc1EG039660, Thecc1EG021364, Thecc1EG007722, Thecc1EG031546, Thecc1EG014978, Thecc1EG004754, Thecc1EG029676, Thecc1EG031141, Thecc1EG006333, Thecc1EG022222, Thecc1EG006785, Thecc1EG036336, Thecc1EG011677,
Thecc1EG042271, Thecc1EG024443, Thecc1EG034834, Thecc1EG035008, Thecc1EG031706, Thecc1EG013825, Thecc1EG029873, Thecc1EG041274, Thecc1EG022352, Thecc1EG016173, Thecc1EG012417, Thecc1EG006140, Thecc1EG014844, Thecc1EG029819, Thecc1EG005660, Thecc1EG044370, Thecc1EG026357, Thecc1EG006485, Thecc1EG016066, Thecc1EG007173, Thecc1EG011863, Thecc1EG021489, Thecc1EG025212, Thecc1EG021831, Thecc1EG042625,
Thecc1EG004993, Thecc1EG015893, Thecc1EG034027, Thecc1EG017206, Thecc1EG007806, Thecc1EG045252, Thecc1EG027294, Thecc1EG030535, Thecc1EG022229, Thecc1EG012547, Thecc1EG026515, Thecc1EG000177, Thecc1EG042146, Thecc1EG004022, Thecc1EG032716, Thecc1EG006835, Thecc1EG016498, Thecc1EG034975, Thecc1EG007463, Thecc1EG030374, Thecc1EG005620, Thecc1EG026383, Thecc1EG024861, Thecc1EG041874, Thecc1EG034874,
Thecc1EG005985, Thecc1EG005613, Thecc1EG037796, Thecc1EG031733, Thecc1EG035160, Thecc1EG031767, Thecc1EG010640, Thecc1EG021312, Thecc1EG014659, Thecc1EG016278, Thecc1EG018501, Thecc1EG035053, Thecc1EG005579, Thecc1EG005412, Thecc1EG012960, Thecc1EG034971, Thecc1EG031710, Thecc1EG025205, Thecc1EG025211, Thecc1EG006491, Thecc1EG034215, Thecc1EG018570, Thecc1EG021324, Thecc1EG031018, Thecc1EG005753,
Thecc1EG011354, Thecc1EG029020, Thecc1EG041040, Thecc1EG042511, Thecc1EG022421, Thecc1EG019511, Thecc1EG037843, Thecc1EG045143, Thecc1EG006989, Thecc1EG011672, Thecc1EG007291, Thecc1EG037503
